Organism: Coffea canephora
Source: MapMan bin assignment (PLAZA 5.0)

Genes assigned to this bin (1):
- Cc04_g10460

MapMan bin: Cytoskeleton organisation > microtubular network > microtubule Tubulin heterodimer formation > gamma-Tubulin Ring Complex (gamma-TuRC) > gamma tubulin component TUG1
Identifier: 20.1.2.1.1
Parent bin: Cytoskeleton organisation > microtubular network > microtubule Tubulin heterodimer formation > gamma-Tubulin Ring Complex (gamma-TuRC)
